# Klhl22
Organism: Mus musculus (translated from human by orthology)
Evidence: text mining, prediction, high-throughput screens or automatic expansion of pathway diagrams; not curated as such by hand
Identifier: Q99JN2
Protein name: Kelch-like protein 22

Text-mined or predicted regulation:
- E2f4 (Transcription factor E2F4) regulates transcription of Klhl22 [HTRIdb, PAZAR, DoRothEA confidence D; PMID 17531812]
- Transcription factors without a cited paper, each regulates transcription of Klhl22: Ccnt2, E2f6, Fosl1, Hdac2, Hmgn3, Max, Rad21, Setdb1, Sin3a, Smc3, Usf1, Usf2, Zbtb7a [ENCODE-proximal]; Cebpa, Esr1, Fos, Foxp1, Hnf4a, Mitf, Tfap2c, Znf263 [PAZAR, DoRothEA confidence D]; Ctcf, Ets1, Spi1 [ENCODE-proximal, PAZAR, DoRothEA confidence D]; Tfdp1 [ReMap, DoRothEA confidence D]